Protoporphyrin-IX biosynthesis in Clarias magur

Class: Porphyrin-containing compound metabolism. Proteins placed by automatic annotation (unreviewed entries).

Sub-pathway: coproporphyrinogen-III from 5-aminolevulinate
Step 2 of 4: hydroxymethylbilane synthase (EC 2.5.1.61). Genes: hmbsa (DAT39_017412, A0A8J4UA13)
  4 porphobilinogen + H2O = hydroxymethylbilane + 4 NH4(+) [RHEA:13185]
Step 3 of 4: uroporphyrinogen-III synthase (EC 4.2.1.75). Genes: uros (DAT39_021379, A0A8J4X0A9)
  hydroxymethylbilane = uroporphyrinogen III + H2O [RHEA:18965]
Step 4 of 4: uroporphyrinogen decarboxylase (EC 4.1.1.37). Genes: urod (DAT39_001370, A0A8J4X901)
  uroporphyrinogen III + 4 H(+) = coproporphyrinogen III + 4 CO2 [RHEA:19865]
  uroporphyrinogen I + 4 H(+) = coproporphyrinogen I + 4 CO2 [RHEA:31239]

Sub-pathway: protoporphyrin-IX from protoporphyrinogen-IX
Step 1 of 1: protoporphyrinogen oxidase (EC 1.3.3.4). Genes: ppox (DAT39_019892, A0A8J4TS09)
  protoporphyrinogen IX + 3 O2 = protoporphyrin IX + 3 H2O2 [RHEA:25576]
